# EPHA10
Organism: Canis lupus familiaris

Ligands in cell-cell communication lists:
- EFNA1: listed by ConnectomeDB2025; inferred from the human pair; PMID 15777695
- EFNA2: listed by ConnectomeDB2025; inferred from the human pair; PMID 15777695
- EFNA3: listed by ConnectomeDB2025; inferred from the human pair; PMID 15777695
- EFNA4: listed by ConnectomeDB2025; inferred from the human pair; PMID 15777695, 33436772
- EFNA5: listed by ConnectomeDB2025; inferred from the human pair; PMID 15777695